L-isoleucine biosynthesis in Ruegeria faecimaris

Class: Amino-acid biosynthesis. Proteins placed by automatic annotation (unreviewed entries).

Sub-pathway: 2-oxobutanoate from L-threonine
Step 1 of 1: threonine ammonia-lyase (EC 4.3.1.19). Genes: ilvA (SAMN06265380_10658, A0A521DJM0)
  L-threonine = 2-oxobutanoate + NH4(+) [RHEA:22108]

Sub-pathway: 2-oxobutanoate from pyruvate
Step 1 of 3: (R)-citramalate synthase (EC 2.3.3.21). Genes: SAMN06265380_101482 (A0A521B195)
  pyruvate + acetyl-CoA + H2O = (3R)-citramalate + CoA + H(+) [RHEA:19045]

Sub-pathway: L-isoleucine from 2-oxobutanoate
Step 1 of 4: acetolactate synthase (EC 2.2.1.6). Genes: SAMN06265380_101277 (A0A521ARD3), SAMN06265380_101279 (A0A521ARD4)
  2 pyruvate + H(+) = (2S)-2-acetolactate + CO2 [RHEA:25249]
Step 2 of 4: ketol-acid reductoisomerase (NADP(+)) (EC 1.1.1.86); ketol-acid reductoisomerase [NAD(P)(+)] (EC 1.1.1.383). Genes: ilvC (SAMN06265380_101950, A0A521BLS5)
  (2R)-2,3-dihydroxy-3-methylbutanoate + NADP(+) = (2S)-2-acetolactate + NADPH + H(+) [RHEA:22068]
  (2R,3R)-2,3-dihydroxy-3-methylpentanoate + NADP(+) = (S)-2-ethyl-2-hydroxy-3-oxobutanoate + NADPH + H(+) [RHEA:13493]
Step 3 of 4: dihydroxy-acid dehydratase (EC 4.2.1.9). Genes: ilvD (SAMN06265380_109109, A0A521E5L9)
  (2R,3R)-2,3-dihydroxy-3-methylpentanoate = (S)-3-methyl-2-oxopentanoate + H2O [RHEA:27694]
  (2R)-2,3-dihydroxy-3-methylbutanoate = 3-methyl-2-oxobutanoate + H2O [RHEA:24809]
Step 4 of 4: branched-chain-amino-acid transaminase (EC 2.6.1.42). Genes: ilvE (SAMN06265380_12028, A0A521FD81)
  L-isoleucine + 2-oxoglutarate = (S)-3-methyl-2-oxopentanoate + L-glutamate [RHEA:24801]
  L-leucine + 2-oxoglutarate = 4-methyl-2-oxopentanoate + L-glutamate [RHEA:18321]
  L-valine + 2-oxoglutarate = 3-methyl-2-oxobutanoate + L-glutamate [RHEA:24813]
